DTTP biosynthesis in Parerythrobacter jejuensis

Class: Pyrimidine metabolism. Proteins placed by automatic annotation (unreviewed entries).

Member: thymidylate synthase (EC 2.1.1.45). Genes: thyA (GRI94_10165, A0A845ASP7)
  dUMP + (6R)-5,10-methylene-5,6,7,8-tetrahydrofolate = 7,8-dihydrofolate + dTMP [RHEA:12104]
